# D-Amino acid metabolism - Oryzias latipes (Japanese medaka)
KEGG pathway ola00470
Organism: Oryzias latipes (Japanese medaka) (Eukaryotes > Animals > Fishes > other Teleostei)
Projected from a reference pathway through KEGG orthologs, so not all of it need apply to this organism.
Class: Metabolism > Metabolism of other amino acids

Reactions:
cis-4-Hydroxy-D-proline => 1-Pyrroline-4-hydroxy-2-carboxylate. cis-4-Hydroxy-D-proline + Oxygen <=> 1-Pyrroline-4-hydroxy-2-carboxylate + Hydrogen peroxide (R04221, EC 1.4.3.3). Catalysed by D-amino-acid oxidase: dao (101166138).
D-Ornithine => 5-Amino-2-oxopentanoic acid. D-Ornithine + H2O + Oxygen <=> 5-Amino-2-oxopentanoic acid + Ammonia + Hydrogen peroxide (R02457, EC 1.4.3.3). Catalysed by D-amino-acid oxidase: dao.
D-Arginine => 5-Guanidino-2-oxopentanoate. D-Arginine + H2O + Oxygen <=> 5-Guanidino-2-oxopentanoate + Ammonia + Hydrogen peroxide (R02923, EC 1.4.3.3). Catalysed by D-amino-acid oxidase: dao.
D-Aspartate => Oxaloacetate. D-Aspartate + H2O + Oxygen <=> Oxaloacetate + Ammonia + Hydrogen peroxide (R00359, EC 1.4.3.1). Catalysed by D-aspartate oxidase: ddo (101171471).
D-Glutamine => D-Glutamate. D-Glutamine + H2O <=> D-Glutamate + Ammonia (R01579, EC 3.5.1.2). Catalysed by glutaminase: 101162292, glsa (101175464), glsb (101161278).
D-Glutamate => 5-Oxo-D-proline. D-Glutamate <=> 5-Oxo-D-proline + H2O (R01583, EC 4.2.1.48). Catalysed by D-glutamate cyclase: dglucy (101156702).
D-Serine <=> Pyruvate. D-Serine <=> Pyruvate + Ammonia (R00221, EC 4.3.1.18). Catalysed by D-serine ammonia-lyase: zgc:162816 (101162319).
D-Proline => 1-Pyrroline-2-carboxylate. D-Proline + Oxygen <=> 1-Pyrroline-2-carboxylate + Hydrogen peroxide (R02894, EC 1.4.3.3). Catalysed by D-amino-acid oxidase: dao.

Compounds on the reference map, across all species:
Pyruvate; L-Glutamate; 2-Oxoglutarate; Oxaloacetate; Glycine; L-Alanine; L-Lysine; L-Aspartate; L-Arginine; L-Glutamine; L-Serine; L-Methionine; L-Ornithine; L-Phenylalanine; Acetaldehyde; L-Cysteine; D-Alanine; Putrescine; L-Histidine; L-Proline; Phenylpyruvate; L-Threonine; D-Glutamate; D-Aspartate; 5-Aminopentanoate; 2,5-Dioxopentanoate; D-Ornithine; N-Acetyl-L-glutamate; LL-2,6-Diaminoheptanedioate; meso-2,6-Diaminoheptanedioate; UDP-N-acetylmuramoyl-L-alanyl-D-glutamate; D-Lysine; D-Serine; D-Proline; D-Arginine; D-Cysteine; D-Glutamine; D-Threonine; D-Methionine; D-Alanyl-D-alanine; 5-Amino-2-oxopentanoic acid; Hydroxyproline; 4-Methylthio-2-oxobutanoic acid; Bacitracin; Cadaverine; D-Lombricine; 5-Oxo-D-proline; D-Phenylalanine; N-Phospho-D-lombricine; 6-Amino-2-oxohexanoate; 2-Amino-4-oxopentanoic acid; cis-4-Hydroxy-D-proline; 1-Pyrroline-2-carboxylate; 5-Guanidino-2-oxopentanoate; 5-D-Glutamyl-D-glutamyl-peptide; (2R,4S)-2,4-Diaminopentanoate; O-D-Alanyl-poly(ribitol phosphate); 1-Pyrroline-4-hydroxy-2-carboxylate; D-Alanyl-alanyl-poly(glycerolphosphate); (2R,5S)-2,5-Diaminohexanoate; N-Acetyl-D-phenylalanine; 2-Amino-5-oxohexanoate; Linatine; 2-Oxo-4-hydroxy-5-aminovalerate; Pyrrole-2-carboxylate; D-Histidine; Staphylopine; (2S)-2-Amino-4-{[(1R)-1-carboxy-2-(1H-imidazol-4-yl)ethyl]amino}butanoate; N-Acetyl-D-glutamate

Related pathways:
Glycolysis / Gluconeogenesis; Citrate cycle (TCA cycle); Alanine, aspartate and glutamate metabolism; Glycine, serine and threonine metabolism; Cysteine and methionine metabolism; Lysine degradation; Arginine and proline metabolism; Histidine metabolism; Phenylalanine metabolism; Pyruvate metabolism
